# Xylene degradation - Nitrospira japonica
KEGG pathway nja00622
Organism: Nitrospira japonica (Prokaryotes > Bacteria > Nitrospirota > Nitrospira)
The steps and any description are KEGG's general ones. This genome's genes are matched to them by orthology.
Class: Metabolism > Xenobiotics biodegradation and metabolism

Reactions
* 4-Methylcatechol => 2-Hydroxy-5-methyl-cis,cis-muconic semialdehyde. 4-Methylcatechol + Oxygen <=> 2-Hydroxy-5-methyl-cis,cis-muconic semialdehyde (R05295, EC 1.13.11.2). Catalysed by catechol 2,3-dioxygenase: NSJP_1018.
* 2,3-Dihydroxytoluene => 2-Hydroxy-6-keto-2,4-heptadienoate. 2,3-Dihydroxytoluene + Oxygen <=> 2-Hydroxy-6-keto-2,4-heptadienoate (R04089, EC 1.13.11.2). Catalysed by catechol 2,3-dioxygenase: NSJP_1018.
